trans-zeatin biosynthesis

Organism: Malus domestica
Source: MdomesticaCyc enzyme list, placed on PMN pathways by enzyme name (computationally predicted pathway/genome database)

Identifier: PWY-2681
Synonyms: trans-cytokinin biosynthesis; AMP-dependent cytokinin biosynthesis
Pathway class: Cytokinin Biosynthesis
Evidence in the reference record: computational

Summary (from the reference record of this pathway):
General Background Cytokinins play important physiological roles in plants, from promotion of cell division, to release of lateral buds from apical dominance or delay of senescence. Although their biological activity, signal transduction and metabolism have long been studied, much remains to be uncovered of their genetics and biosynthesis [PMID 11337393]. The natural cytokinins are adenine derivatives and can be classified by the configuration of their N6-side chain as either isoprenoid or aromatic cytokinins. The most prevalent cytokinins by far are those with an unsaturated isoprenoid side chain, and in particular those with a trans-hydroxylated N6-side chain, such as trans-zeatin and its derivatives. In terms of biological activity, it would seem that, at least in the plant Arabidopsis thaliana, two cytokinin species: trans-zeatin (tZ) and N6-dimethylallyladenine (iP), are considered to be active forms. By contrast, cis-zeatin (cZ) exhibits only low or no activity in this plant. It has been suggested that cis-zeatin might contribute to the synthesis of trans-zeatin through interconversion by a zeatin cis-trans-isomerase [PMID 12231873]. The biosynthesis of cis-zeatin is described in cis-zeatin biosynthesis. Multiple routes have been proposed for the biosynthesis of trans-zeatin. One pathway is described here. A second, tRNA pathway has been proposed based on the discovery that some tRNA molecules contain an isopentenyl adenosine (iPA) residue at the site adjacent to the anticodon [PMID 402938]. The modification is catalyzed by an enzyme that has been identified in various organisms including Escherichia coli [PMID 4346747], Saccharomyces cerevisiae [PMID 4311031], Lactobacillus acidophilus [PMID 809333], Homo sapiens [PMID 11111046] and Zea mays [PMID 342386]. About This Pathway The pathway thought to produce the majority of de novo cytokinins utilizes dimethylallyl diphosphate and AMP, ADP or ATP as substrates, and proceeds via the intermediate N6-(Δ2-isopentenyl)-adenosine 5'-monophosphate. The isopentenyl group of dimethylallyl diphosphate is transferred to the N6 of AMP, ADP or ATP, resulting in the production of N6-(Δ2-isopentenyl)-adenosine 5'-monophosphate, N6-(Δ2-isopentenyl)-adenosine 5'-diphosphate and N6-(Δ2-isopentenyl)-adenosine 5'-triphosphate, respectively. These reactions are catalyzed by a single enzyme, adenylate isopentenyltransferase. In Arabidopsis thaliana seven IPT genes have been identified [PMID 11313355, 11479373, 12734720]. It has been shown that an enzyme encoded by the LOG gene removes the phosphoribosyl group from N6-(Δ2-isopentenyl)-adenosine 5'-monophosphate, producing N6-dimethylallyladenine, which can be converted to the active trans-zeatin by a single hydroxylation reaction [PMID 17287810]. In addition, another hydroxylase in known to act on N6-(Δ2-isopentenyl)-adenosine 5'-monophosphate, N6-(Δ2-isopentenyl)-adenosine 5'-diphosphate and N6-(Δ2-isopentenyl)-adenosine 5'-triphosphate, converting them to trans-zeatin ribosides [PMID 15280363]. Following the removal of the phosphate groups from the di- and tri-phosphate forms, the product, trans-zeatin riboside monophosphate, is converted to the active form by the LOG-encoded phosphoribohydrolase [PMID 17287810]. Two possible sources exist for the prenyl group: the mevalonate pathway (MVA) and the methylerythritol phosphate pathway (MEP). In Arabidopsis thaliana, the plastidic MEP pathway is at the origin of the trans-zeatin species, whereas the cis-zeatin derivatives use the cytosolic MVA pathway [PMID 14726522].

Steps:
1. H+ + prenyl diphosphate + ATP => N6-(Δ2-isopentenyl)-adenosine 5'-triphosphate + diphosphate (EC 2.5.1.112; RXN-4303)
   enzyme: dimethylallyl-diphosphate:ATP dimethylallyltransferase, encoded by MD03G1267900, MD11G1288800, MD13G1040600, MD13G1182800, MD16G1041700, MD16G1183400, MD00G1084500
2. N6-(Δ2-isopentenyl)-adenosine 5'-triphosphate + dioxygen + a reduced [NADPH-hemoprotein reductase] => trans-zeatin riboside triphosphate + an oxidized [NADPH-hemoprotein reductase] + H2O (EC 1.14.14; RXN-4304)
   enzyme: isopentenyladenosine-5'-triphosphate-hydroxylase, encoded by MD09G1087700, MD09G1136700, MD17G1076700
3. trans-zeatin riboside triphosphate + H2O => 2 H+ + trans-zeatin riboside diphosphate + phosphate (RXN-4310)
   no enzyme is linked to this step in the database
4. prenyl diphosphate + ADP => N6-(Δ2-isopentenyl)-adenosine 5'-diphosphate + diphosphate (EC 2.5.1.112; RXN-4305)
   enzyme: dimethylallyl-diphosphate:ADP dimethylallyltransferase, encoded by MD03G1267900, MD11G1288800, MD13G1040600, MD13G1182800, MD16G1041700, MD16G1183400, MD00G1084500
5. N6-(Δ2-isopentenyl)-adenosine 5'-diphosphate + dioxygen + a reduced [NADPH-hemoprotein reductase] => trans-zeatin riboside diphosphate + an oxidized [NADPH-hemoprotein reductase] + H2O (EC 1.14.14; RXN-4306)
   enzyme: isopentenyladenosine-5'-diphosphate-hydroxylase, encoded by MD09G1087700, MD09G1136700, MD17G1076700
6. trans-zeatin riboside diphosphate + H2O => H+ + trans-zeatin riboside monophosphate + phosphate (RXN-4312)
   no enzyme is linked to this step in the database
   follows step 3
7. prenyl diphosphate + AMP => N6-(Δ2-isopentenyl)-adenosine 5'-monophosphate + diphosphate (EC 2.5.1.27; RXN-4307)
   enzyme: dimethylallyl-diphosphate:AMP dimethylallyltransferase, encoded by MD03G1267900, MD11G1288800, MD13G1040600, MD13G1182800, MD16G1041700, MD16G1183400, MD00G1084500
8. N6-(Δ2-isopentenyl)-adenosine 5'-monophosphate + dioxygen + a reduced [NADPH-hemoprotein reductase] => trans-zeatin riboside monophosphate + an oxidized [NADPH-hemoprotein reductase] + H2O (EC 1.14.14; RXN-4308)
   enzyme: N6-(dimethylallyl)adenosine 5'-phosphate-hydroxylase, encoded by MD09G1087700, MD09G1136700, MD17G1076700
9. trans-zeatin riboside monophosphate + H2O => trans-zeatin + D-ribofuranose 5-phosphate (RXN-4314)
   enzyme: trans-zeatin riboside monophosphate phosphoribohydrolase, encoded by MD03G1005300, MD03G1120500, MD04G1096700, MD05G1130400, MD08G1014400, MD08G1064800, MD10G1133300, MD11G1007900, MD11G1138900, MD11G1206400, MD12G1037500, MD12G1117700, MD14G1036500, MD15G1013800, MD15G1056800
   follows step 6
10. N6-(Δ2-isopentenyl)-adenosine 5'-monophosphate + H2O => D-ribofuranose 5-phosphate + N6-dimethylallyladenine (EC 3.2.2; RXN-4313)
   no enzyme is linked to this step in the database
   follows step 7
11. N6-dimethylallyladenine + H2O + an oxidized electron carrier => trans-zeatin + a reduced two electron carrier (RXN-4317)
   no enzyme is linked to this step in the database

Genes (25): MD03G1267900, MD11G1288800, MD13G1040600, MD13G1182800, MD16G1041700, MD16G1183400, MD00G1084500, MD09G1087700, MD09G1136700, MD17G1076700, MD03G1005300, MD03G1120500, MD04G1096700, MD05G1130400, MD08G1014400, MD08G1064800, MD10G1133300, MD11G1007900, MD11G1138900, MD11G1206400, MD12G1037500, MD12G1117700, MD14G1036500, MD15G1013800, MD15G1056800
